Organism: Fodinibius salinus. Proteins placed by automatic annotation (unreviewed entries).

Sub-pathway: L-homocysteine from O-succinyl-L-homoserine
Step 1 of 1. Genes: metZ (LX73_2240, A0A5D3YEV4)
  O-succinyl-L-homoserine + hydrogen sulfide = L-homocysteine + succinate [RHEA:27826]

Sub-pathway: L-homoserine from L-aspartate
Step 1 of 3: aspartate kinase (EC 2.7.2.4). Genes: LX73_2538 (A0A5D3YED6)
  L-aspartate + ATP = 4-phospho-L-aspartate + ADP [RHEA:23776]
Step 1 of 3: aspartate kinase (EC 2.7.2.4); homoserine dehydrogenase (EC 1.1.1.3). Genes: LX73_2457 (A0A5D3YIR9)
  L-aspartate + ATP = 4-phospho-L-aspartate + ADP [RHEA:23776]
  L-homoserine + NAD(+) = L-aspartate 4-semialdehyde + NADH + H(+) [RHEA:15757]
  L-homoserine + NADP(+) = L-aspartate 4-semialdehyde + NADPH + H(+) [RHEA:15761]

Sub-pathway: L-methionine from L-homocysteine (MetE route)
Step 1 of 1: 5-methyltetrahydropteroyltriglutamate--homocysteine S-methyltransferase (EC 2.1.1.14). Genes: metE (LX73_2419, A0A5D3YI11)
  5-methyltetrahydropteroyltri-L-glutamate + L-homocysteine = tetrahydropteroyltri-L-glutamate + L-methionine [RHEA:21196]

Sub-pathway: L-methionine from L-homocysteine (MetH route)
Step 1 of 1: methionine synthase (EC 2.1.1.13). Genes: LX73_1803 (A0A5D3YPI0)
  (6S)-5-methyl-5,6,7,8-tetrahydrofolate + L-homocysteine = (6S)-5,6,7,8-tetrahydrofolate + L-methionine [RHEA:11172]

Sub-pathway: O-acetyl-L-homoserine from L-homoserine
Step 1 of 1: homoserine O-acetyltransferase (EC 2.3.1.31). Genes: metXA (LX73_2456, A0A5D3YGR7)
  L-homoserine + acetyl-CoA = O-acetyl-L-homoserine + CoA [RHEA:13701]

Not placed at a step:
Other members. Genes: LX73_2153 (A0A5D3YHP0)

Pathway: L-methionine biosynthesis via de novo pathway (amino-acid biosynthesis) in Fodinibius salinus.
